Organism: Xenopus tropicalis

Inferred computationally, by protein orthology, from the curated human pathway; names of forms and residue numbers follow that pathway's proteins.

Steps (the source gives no order):

Step 1. L-threonine => 2-oxobutanoate + NH4(+)
Inputs: L-Thr
Outputs: NH4+ + 2OBUTA
Location: cytosol
Catalysed by: PXLP-SDS dimers, threonine deaminase activity (EC 4.3.1.19)
Where:
  L-Thr = L-threonine zwitterion
  2OBUTA = 2-oxobutanoate
  PXLP-SDS dimers = any of PXLP-K41-SDS dimer, PXLP-K48-SDSL dimer
  PXLP-K41-SDS dimer = complex of 2 PXLP-K41-SDS
  PXLP-K41-SDS: with N6-pyridoxal phosphate-L-lysine at 41
  PXLP-K48-SDSL dimer = complex of 2 PXLP-K48-SDSL
  PXLP-K48-SDSL: with N6-pyridoxal phosphate-L-lysine at 48
Evidence (PubMed): 15689518, 18342636

Step 2. HRSP12 deaminates 2-iminobutanoate to 2OBUTA
Inputs: H2O + 2-iminobutanoate
Outputs: NH4+ + 2OBUTA
Location: cytosol
Catalysed by: rida, 2-iminobutanoate deaminase activity
Where:
  2-iminobutanoate = 2-iminobutanoic acid zwitterion
Evidence (PubMed): 22094463, 25620221, 23386433, 20306345, 25975565

Participating genes (3): rida, sds, sdsl

Name of the pathway: Threonine catabolism
Reactome R-XTR-8849175; GO: L-threonine catabolic process (GO:0006567)

Part of: Amino acid and derivative metabolism

Evidence (PubMed): 728468, 10780944, 12361482, 6414460, 3536927